A KEGG organism pathway
Organism: Rhizobium hidalgonense (Prokaryotes > Bacteria > Alphaproteobacteria > Rhizobium)
Projected from a reference pathway through KEGG orthologs, so not all of it need apply to this organism.

Reaction sequence 1 (genes listed for only part of it):
1. GTP => 2,5-Diamino-6-(5-phospho-D-ribosylamino)pyrimidin-4(3H)-one. GTP + 4 H2O <=> Formate + 2,5-Diamino-6-(5-phospho-D-ribosylamino)pyrimidin-4(3H)-one + 2 Orthophosphate (R00425, EC 3.5.4.25). Catalysed by 3,4-dihydroxy 2-butanone 4-phosphate synthase / GTP cyclohydrolase II: ribB (FFM81_016350).
2. 2,5-Diamino-6-(5-phospho-D-ribosylamino)pyrimidin-4(3H)-one => 5-Amino-6-(5'-phosphoribosylamino)uracil. 2,5-Diamino-6-(5-phospho-D-ribosylamino)pyrimidin-4(3H)-one + H2O <=> 5-Amino-6-(5'-phosphoribosylamino)uracil + Ammonia (R03459, EC 3.5.4.26). Catalysed by diaminohydroxyphosphoribosylaminopyrimidine deaminase / 5-amino-6-(5-phosphoribosylamino)uracil reductase: ribD (FFM81_013540).
3. 5-Amino-6-(5'-phosphoribosylamino)uracil => 5-Amino-6-(5'-phospho-D-ribitylamino)uracil. 5-Amino-6-(5'-phospho-D-ribitylamino)uracil + NADP+ <=> 5-Amino-6-(5'-phosphoribosylamino)uracil + NADPH + H+ (R03458, EC 1.1.1.193). Catalysed by diaminohydroxyphosphoribosylaminopyrimidine deaminase / 5-amino-6-(5-phosphoribosylamino)uracil reductase: ribD.
4. 5-Amino-6-(5'-phospho-D-ribitylamino)uracil => 5-Amino-6-(1-D-ribitylamino)uracil. Reaction R07280. No gene is listed for this step.
5. New starting compound: D-Ribulose 5-phosphate => L-3,4-Dihydroxybutan-2-one 4-phosphate. D-Ribulose 5-phosphate <=> L-3,4-Dihydroxybutan-2-one 4-phosphate + Formate (R07281, EC 4.1.99.12). Catalysed by 3,4-dihydroxy 2-butanone 4-phosphate synthase / GTP cyclohydrolase II: ribB.
6. 5-Amino-6-(1-D-ribitylamino)uracil + L-3,4-Dihydroxybutan-2-one 4-phosphate => 6,7-Dimethyl-8-(D-ribityl)lumazine. 5-Amino-6-(1-D-ribitylamino)uracil + L-3,4-Dihydroxybutan-2-one 4-phosphate <=> 6,7-Dimethyl-8-(D-ribityl)lumazine + 2 H2O + Orthophosphate (R04457, EC 2.5.1.78). Catalysed by 6,7-dimethyl-8-ribityllumazine synthase: FFM81_007705, FFM81_013480.
7. 6,7-Dimethyl-8-(D-ribityl)lumazine => Riboflavin. 2 6,7-Dimethyl-8-(D-ribityl)lumazine <=> Riboflavin + 5-Amino-6-(1-D-ribitylamino)uracil (R00066, EC 2.5.1.9). Catalysed by riboflavin synthase: FFM81_013535.
8. Riboflavin => FMN. ATP + Riboflavin <=> ADP + FMN (R00549, EC 2.7.1.26). Catalysed by riboflavin kinase / FMN adenylyltransferase: FFM81_016845, FFM81_027325.
9. FMN => FAD. ATP + FMN <=> Diphosphate + FAD (R00161, EC 2.7.7.2). Catalysed by riboflavin kinase / FMN adenylyltransferase: FFM81_016845, FFM81_027325.

Further reactions:
* FMN => Reduced FMN. Reduced FMN + NAD+ <=> FMN + NADH + H+ (R05705, EC 1.5.1.36). Catalysed by flavin-dependent trigonelline monooxygenase, reductase component: FFM81_022960.
* Reduced FMN => Dimethylbenzimidazole. Reduced FMN + Oxygen <=> Dimethylbenzimidazole + D-Erythrose 4-phosphate + H2O (R09083, EC 1.13.11.79). Catalysed by 5,6-dimethylbenzimidazole synthase: bluB (FFM81_009510).
* FMN => Reduced FMN. Reduced FMN + NADP+ <=> FMN + NADPH + H+ (R05706, EC 1.5.1.38). Catalysed by FMN reductase: msuE (FFM81_023030), msuE (FFM81_028655).
* FAD => FADH2. FADH2 + NAD+ <=> FAD + NADH + H+ (R09748, EC 1.5.1.36). Catalysed by flavin-dependent trigonelline monooxygenase, reductase component: FFM81_022960.
* Dimethylallyl diphosphate => Dimethylallyl phosphate. Dimethylallyl diphosphate + H2O <=> Dimethylallyl phosphate + Orthophosphate (R12896, EC 3.6.1.-). Catalysed by ADP-ribose diphosphatase: FFM81_019085.
* Prenol => Dimethylallyl phosphate. Prenol + ATP <=> Dimethylallyl phosphate + ADP (R12897, EC 2.7.1.-). Catalysed by hydroxyethylthiazole kinase: thiM (FFM81_029330).

Compounds on the reference map, across all species:
FAD; GTP; FMN; D-Ribulose 5-phosphate; Dimethylallyl diphosphate; Riboflavin; Ribitol; Reduced riboflavin; 5-Amino-6-(5'-phosphoribosylamino)uracil; 2,5-Diamino-6-(5-phospho-D-ribosylamino)pyrimidin-4(3H)-one; FADH2; Prenol; Lumichrome; Reduced FMN; Dimethylbenzimidazole; 6,7-Dimethyl-8-(D-ribityl)lumazine; 5-Amino-6-(5'-phospho-D-ribitylamino)uracil; 5-Amino-6-(1-D-ribitylamino)uracil; 7-Hydroxy-6-methyl-8-ribityllumazine; L-3,4-Dihydroxybutan-2-one 4-phosphate; 2-Amino-5-formylamino-6-(5-phospho-D-ribosylamino)pyrimidin-4(3H)-one; 2,5-Diamino-6-(5-phospho-D-ribitylamino)pyrimidin-4(3H)-one; Dimethylallyl phosphate; Prenylated FMNH2

Name of this pathway: Riboflavin metabolism - Rhizobium hidalgonense
KEGG pathway rhid00740
Class: Metabolism > Metabolism of cofactors and vitamins

Related pathways:
* Pentose phosphate pathway; Pentose and glucuronate interconversions; Purine metabolism; Porphyrin metabolism; Terpenoid backbone biosynthesis
